Urea degradation in Kribbella rubisoli

Class: Nitrogen metabolism. Proteins placed by automatic annotation (unreviewed entries).

Sub-pathway: CO(2) and NH(3) from urea (urease route)
Step 1 of 1: urease (EC 3.5.1.5). Genes: ureB (EV645_7979, A0A4Q7VZ72), ureC (EV645_6701, A0A4Q7WLU7), ureC (EV645_7980, A0A4V2FUF8)
  urea + 2 H2O + H(+) = hydrogencarbonate + 2 NH4(+) [RHEA:20557]
